A KEGG organism pathway
Organism: Amycolatopsis acidiphila (Prokaryotes > Bacteria > Actinomycetota > Amycolatopsis)
Derived from the reference map by orthology, which does not show that the pathway is active here.

[Genes]
LWP59_34810: 5-formyltetrahydrofolate cyclo-ligase [K01934; EC 6.3.3.2]
LWP59_25065: serine hydroxymethyltransferase [K00600; EC 2.1.2.1]
LWP59_36395: serine hydroxymethyltransferase [K00600; EC 2.1.2.1]
mmuM (LWP59_14330): homocysteine S-methyltransferase [K00547; EC 2.1.1.10]
metH (LWP59_15165): methionine synthase [K00548; EC 2.1.1.13]

This pathway is Folate transport and metabolism - Amycolatopsis acidiphila.
KEGG pathway aacd04981
Class: Organismal Systems > Digestive system
